FMN biosynthesis in Colletotrichum graminicola M1.001

Class: Cofactor biosynthesis. Proteins placed by automatic annotation (unreviewed entries).

Sub-pathway: FMN from riboflavin (ATP route)
Step 1 of 1: riboflavin kinase (EC 2.7.1.26). Genes: GLRG_02106 (E3Q7S3), GLRG_05383 (E3QH77)
  riboflavin + ATP = FMN + ADP + H(+) [RHEA:14357]
